One subsystem of EMBL GEMs Turicella otitidis ATCC 51513, a genome-scale metabolic model of Turicella otitidis ATCC 51513: 4 reactions and 2 genes.
The model file names no subsystems; reactions are grouped by the subsystem or pathway that their identifiers have in BiGG, VMH, KEGG or MetaCyc, so a group may be only a fragment of its pathway.

1. Fatty acid  CoA ligase  hexadecanoate, EC 6.2.1.3
   ATP + Coenzyme A + Hexadecanoate (n-C16:0) => AMP + Palmitoyl-CoA (n-C16:0CoA) + Diphosphate  (cytosol)
   Genes: WP_004600343.1 or WP_004601516.1

2. Fatty acid  CoA ligase  hexadecenoate
   ATP + Coenzyme A + Hexadecenoate (n-C16:1) => AMP + Hexadecenoyl-CoA (n-C16:1CoA) + Diphosphate  (cytosol)
   Genes: WP_004601516.1

3. Fatty acid  CoA ligase  octadecenoate
   ATP + Coenzyme A + Octadecenoate (n-C18:1) => AMP + Octadecenoyl-CoA (n-C18:1CoA) + Diphosphate  (cytosol)
   Genes: WP_004601516.1

4. Fatty-acid--CoA ligase (octanoate), EC 6.2.1.3
   ATP + Coenzyme A + Octanoate (n-C8:0) => AMP + Octanoyl-CoA (n-C8:0CoA) + Diphosphate  (cytosol)

Genes: WP_004600343.1, WP_004601516.1

Subsystem: Fatty acid activation